Malonyl-CoA biosynthesis in Sutcliffiella cohnii

Class: Lipid metabolism. Proteins placed by automatic annotation (unreviewed entries).

Sub-pathway: malonyl-CoA from acetyl-CoA
Step 1 of 1: biotin carboxylase (EC 6.3.4.14). Genes: BC6307_14675 (A0A223KSJ7)
  N(6)-biotinyl-L-lysyl-[protein] + hydrogencarbonate + ATP = N(6)-carboxybiotinyl-L-lysyl-[protein] + ADP + phosphate + H(+) [RHEA:13501]
Step 1 of 1: acetyl-CoA carboxytransferase (EC 2.1.3.15). Genes: accA (BC6307_16850, A0A223KTR4), accD (BC6307_16855, A0A223KTZ0)
  N(6)-carboxybiotinyl-L-lysyl-[protein] + acetyl-CoA = N(6)-biotinyl-L-lysyl-[protein] + malonyl-CoA [RHEA:54728]
